CNTN3
Organism: Bos taurus

Receptors in cell-cell communication lists:
APP (Amyloid-beta precursor protein (Fragment)): listed by ConnectomeDB2025; inferred from the human pair; PMID 31318883
PTPRG: listed by ConnectomeDB2025; inferred from the human pair; PMID 20133774